Glycogen biosynthesis in Candidatus Scalindua japonica

Class: Glycan biosynthesis. Proteins placed by automatic annotation (unreviewed entries).

Member: glucose-1-phosphate adenylyltransferase (EC 2.7.7.27). Genes: glgC (SCALIN_C13_0037, A0A286TXC1)
  alpha-D-glucose 1-phosphate + ATP + H(+) = ADP-alpha-D-glucose + diphosphate [RHEA:12120]
Member: starch synthase (EC 2.4.1.21). Genes: glgA (SCALIN_C13_0045, A0A286TXF0)
  [(1->4)-alpha-D-glucosyl](n) + ADP-alpha-D-glucose = [(1->4)-alpha-D-glucosyl](n+1) + ADP + H(+) [RHEA:18189]
Other members. Genes: glgB (SCALIN_C13_0041, A0A286TXC5)
